A KEGG organism pathway
Organism: Candidatus Methylacidiphilum fumarolicum (Prokaryotes > Bacteria > Verrucomicrobiota > Methylacidiphilum)
Genes are placed on KEGG's reference pathway by orthology. The organism may not use every step.

Interactions and regulation (reference wiring, genes placed by orthology)
  Key: -> activation, -| inhibition, => induced expression, =| repressed expression, --- binding, -+- dissociation, ..> indirect effect, -/- lost interaction, ... state change.
  MFUM_2367 [ptsI] -> phbH (phosphorylation)
  phbH -> ptsN (phosphorylation)

Genes
  ptsN (MFUM_0308): Phosphotransferase system mannitol/fructose-specific IIA domain (Ntr-type) [K02768; EC 2.7.1.202]
  phbH (MFUM_2368): Phosphocarrier protein HPr [K02784]
  MFUM_2367: Phosphoenolpyruvate-protein phosphotransferase [K08483; EC 2.7.3.9]

The pathway described above: Phosphotransferase system (PTS) - Candidatus Methylacidiphilum fumarolicum
KEGG pathway mfh02060
Class: Environmental Information Processing > Membrane transport

The phosphoenolpyruvate (PEP)-dependent phosphotransferase system (PTS) is a major mechanism used by bacteria for uptake of carbohydrates, particularly hexoses, hexitols, and disaccharides, where the source of energy is from PEP. The PTS consists of two general components, enzyme I (EI) and histidine phosphocarrier protein (HPr), and of membrane-bound sugar specific permeases (enzymes II). Each enzyme II (EII) complex consists of one or two hydrophobic integral membrane domains (domains C and D) and two hydrophilic domains (domains A and B). EII complexes may exist as distinct proteins or as a single multidomain protein. The PTS catalyzes the uptake of carbohydrates and their conversion into their respective phosphoesters during transport. There are four successive phosphoryl transfers in the PTS. Initial autophosphorylation of EI, using PEP as a substrate, is followed by transfer of the phosphoryl group from EI to HPr. EIIA catalyzes the self-phosphoryl transfer from HPr after which the phosphoryl group is transferred to histidine or cysteine residues of EIIB. The sugar is transported through the membrane-bound EIIC and is phosphorylated by the appropriate sugar-specific EIIB.
